Organism: Arabidopsis thaliana
Source: MapMan bin assignment (PLAZA 5.0)

Genes assigned to this bin (4):
ATSPS4F, SPS1F, SPS2F, SPS3F

MapMan bin: Carbohydrate metabolism > sucrose metabolism > biosynthesis > sucrose-phosphate synthase
Identifier: 3.1.2.7
Parent bin: Carbohydrate metabolism > sucrose metabolism > biosynthesis
